Molybdopterin biosynthesis in Salmonella enterica subsp. enterica serovar Typhimurium str. SL1344

Class: Cofactor biosynthesis. Proteins placed by automatic annotation (unreviewed entries).

Member: molybdopterin synthase (EC 2.8.1.12). Genes: moaE (SL1344_0782, A0A0H3NEJ9)
  2 [molybdopterin-synthase sulfur-carrier protein]-C-terminal-Gly-aminoethanethioate + cyclic pyranopterin phosphate + H2O = molybdopterin + 2 [molybdopterin-synthase sulfur-carrier protein]-C-terminal Gly-Gly + 2 H(+) [RHEA:26333]
Member: molybdopterin adenylyltransferase (EC 2.7.7.75). Genes: mog (SL1344_0008, A0A0H3N7H3)
  molybdopterin + ATP + H(+) = adenylyl-molybdopterin + diphosphate [RHEA:31331]
Member: molybdopterin molybdotransferase (EC 2.10.1.1). Genes: moeA (SL1344_0822, A0A0H3NB53)
  adenylyl-molybdopterin + molybdate = Mo-molybdopterin + AMP + H(+) [RHEA:35047]
Member: GTP 3',8-cyclase (EC 4.1.99.22). Genes: moaA (SL1344_0778, A0A0H3N9T5)
  GTP + AH2 + S-adenosyl-L-methionine = (8S)-3',8-cyclo-7,8-dihydroguanosine 5'-triphosphate + 5'-deoxyadenosine + L-methionine + A + H(+) [RHEA:49576]
Member: cyclic pyranopterin monophosphate synthase (EC 4.6.1.17). Genes: moaC (SL1344_0780, A0A0H3NB06)
  (8S)-3',8-cyclo-7,8-dihydroguanosine 5'-triphosphate = cyclic pyranopterin phosphate + diphosphate [RHEA:49580]
Other members. Genes: moaD (SL1344_0781, A0A0H3N9B6), moaB (SL1344_0779, A0A0H3NJ96)
